# Bostr.7867s0767 targets

Organism: Boechera stricta
Source: PlantRegMap
Method: promoter scan with the factor's binding motif, no further support

Genes with the motif in their promoter (388):
Bostr.24399s0037, Bostr.29514s0007, Bostr.13129s0016, Bostr.26833s0867, Bostr.6864s0126, Bostr.10199s0045, Bostr.26833s0936, Bostr.22252s0011, Bostr.0556s0158, Bostr.2570s0089, Bostr.22252s0062, Bostr.7365s0047, Bostr.3288s0194, Bostr.21942s0011, Bostr.19424s1008, Bostr.12302s0060, Bostr.12302s0011, Bostr.0697s0010, Bostr.23794s0258, Bostr.27991s0216, Bostr.7128s0018, Bostr.25993s0387, Bostr.13208s0003, Bostr.12837s0003, Bostr.18473s0258,
Bostr.2902s0148, Bostr.25219s0370, Bostr.10273s0289, Bostr.13877s0001, Bostr.7867s0829, Bostr.22598s0003, Bostr.7128s0489, Bostr.23794s0156, Bostr.12302s0165, Bostr.4485s0011, Bostr.10273s0059, Bostr.26959s0344, Bostr.20055s0094, Bostr.7867s0976, Bostr.30275s0277, Bostr.0597s0167, Bostr.7867s0259, Bostr.6864s0012, Bostr.6251s0040, Bostr.18473s0181, Bostr.8819s0133, Bostr.30275s0389, Bostr.6758s0047, Bostr.18473s0051, Bostr.14547s0010,
Bostr.3148s0214, Bostr.22252s0075, Bostr.13158s0314, Bostr.3640s0038, Bostr.0568s0102, Bostr.3640s0128, Bostr.26833s0566, Bostr.7867s0467, Bostr.28625s0079, Bostr.0568s0035, Bostr.10199s0046, Bostr.30275s0364, Bostr.18351s0023, Bostr.20903s0089, Bostr.13158s0344, Bostr.18351s0199, Bostr.20129s0112, Bostr.13175s0092, Bostr.13671s0097, Bostr.7903s0077, Bostr.28625s0210, Bostr.1460s0177, Bostr.0556s0670, Bostr.2570s0269, Bostr.1460s0210,
Bostr.13671s0178, Bostr.23794s0023, Bostr.20129s0483, Bostr.7867s0481, Bostr.13404s0072, Bostr.20129s0345, Bostr.15774s0210, Bostr.1460s0096, Bostr.20129s0459, Bostr.0556s0529, Bostr.26675s0151, Bostr.13129s0021, Bostr.5763s0019, Bostr.12659s0292, Bostr.13671s0130, Bostr.25219s0318, Bostr.23794s0276, Bostr.13158s0316, Bostr.10040s0056, Bostr.10273s0238, Bostr.13129s0156, Bostr.23794s0873, Bostr.15774s0162, Bostr.12659s0153, Bostr.9600s0010,
Bostr.10273s0204, Bostr.13129s0496, Bostr.29044s0075, Bostr.22157s0063, Bostr.11568s0032, Bostr.26833s0033, Bostr.19424s0201, Bostr.18473s0291, Bostr.26675s0157, Bostr.28243s0062, Bostr.25993s0278, Bostr.30275s0158, Bostr.19424s1035, Bostr.27991s0153, Bostr.3279s0028, Bostr.15697s0251, Bostr.22157s0083, Bostr.2902s0356, Bostr.20903s0065, Bostr.13208s0049, Bostr.13158s0318, Bostr.26833s0874, Bostr.3279s0016, Bostr.25463s0210, Bostr.7128s0087,
Bostr.28625s0105, Bostr.26833s0500, Bostr.29863s0004, Bostr.25993s0103, Bostr.19424s0163, Bostr.19424s0798, Bostr.0124s0188, Bostr.26833s0605, Bostr.28625s0066, Bostr.10040s0174, Bostr.26527s0401, Bostr.25463s0388, Bostr.25494s0010, Bostr.26833s0875, Bostr.3359s0021, Bostr.26833s0630, Bostr.13158s0306, Bostr.25463s0252, Bostr.18473s0030, Bostr.19424s0240, Bostr.29514s0013, Bostr.14419s0021, Bostr.0568s0557, Bostr.25219s0531, Bostr.0597s0022,
Bostr.13158s0103, Bostr.0556s0199, Bostr.0556s0057, Bostr.11793s0112, Bostr.30275s0231, Bostr.2570s0176, Bostr.2983s0005, Bostr.18351s0136, Bostr.28625s0224, Bostr.27895s0065, Bostr.6864s0010, Bostr.13083s0042, Bostr.3751s0031, Bostr.0556s0140, Bostr.18473s0358, Bostr.26675s0112, Bostr.7867s0975, Bostr.13208s0050, Bostr.5763s0020, Bostr.19424s0548, Bostr.12302s0083, Bostr.7903s0051, Bostr.23794s0352, Bostr.10273s0366, Bostr.2570s0074,
Bostr.30057s0031, Bostr.2902s0165, Bostr.23794s0477, Bostr.30275s0104, Bostr.23794s0571, Bostr.3359s0020, Bostr.3148s0171, Bostr.29827s0025, Bostr.7867s0219, Bostr.24513s0155, Bostr.23997s0008, Bostr.19424s0411, Bostr.25219s0284, Bostr.22252s0133, Bostr.27895s0082, Bostr.17584s0001, Bostr.13158s0038, Bostr.15374s0010, Bostr.26959s0403, Bostr.15697s0250, Bostr.28243s0067, Bostr.26925s0001, Bostr.22252s0241, Bostr.25993s0050, Bostr.20129s0284,
Bostr.4824s0051, Bostr.19424s0524, Bostr.15774s0175, Bostr.7867s0899, Bostr.30275s0271, Bostr.10273s0250, Bostr.0568s0016, Bostr.30057s0073, Bostr.17584s0014, Bostr.28581s0001, Bostr.19424s0303, Bostr.27895s0035, Bostr.15697s0296, Bostr.6922s0001, Bostr.7867s0454, Bostr.13671s0150, Bostr.19424s0003, Bostr.0697s0008, Bostr.1460s0076, Bostr.6864s0283, Bostr.7867s1505, Bostr.2128s0105, Bostr.23794s0049, Bostr.5342s0022, Bostr.16958s0001,
Bostr.10199s0126, Bostr.18351s0156, Bostr.13404s0021, Bostr.1460s0051, Bostr.7867s0669, Bostr.28625s0202, Bostr.22252s0118, Bostr.29827s0015, Bostr.20055s0093, Bostr.1460s0052, Bostr.13129s0329, Bostr.6020s0001, Bostr.20129s0287, Bostr.25219s0408, Bostr.20129s0183, Bostr.7200s0099, Bostr.25993s0385, Bostr.6864s0079, Bostr.25542s0186, Bostr.26833s0916, Bostr.7867s1104, Bostr.25463s0188, Bostr.7128s0353, Bostr.26527s0160, Bostr.13129s0101,
Bostr.16335s0023, Bostr.7867s0571, Bostr.26675s0176, Bostr.23794s0674, Bostr.13129s0116, Bostr.24513s0217, Bostr.23794s0178, Bostr.25494s0033, Bostr.5022s0051, Bostr.19424s0113, Bostr.20129s0111, Bostr.8169s0034, Bostr.29505s0011, Bostr.25570s0013, Bostr.24399s0041, Bostr.22157s0167, Bostr.10058s0008, Bostr.2902s0033, Bostr.26833s0862, Bostr.7903s0139, Bostr.24399s0011, Bostr.9638s0123, Bostr.16457s0001, Bostr.13671s0258, Bostr.5763s0059,
Bostr.10273s0393, Bostr.8169s0010, Bostr.7867s0105, Bostr.7867s0891, Bostr.6864s0011, Bostr.8819s0163, Bostr.5022s0067, Bostr.0124s0190, Bostr.25463s0168, Bostr.0568s0466, Bostr.26833s0114, Bostr.25219s0317, Bostr.15697s0470, Bostr.13671s0109, Bostr.10199s0164, Bostr.26833s0465, Bostr.19424s1053, Bostr.18351s0438, Bostr.3359s0075, Bostr.19424s0623, Bostr.6864s0211, Bostr.7867s0072, Bostr.1460s0120, Bostr.20055s0043, Bostr.23794s0671,
Bostr.5325s0040, Bostr.15774s0166, Bostr.19424s0278, Bostr.13158s0331, Bostr.10040s0094, Bostr.11793s0033, Bostr.2128s0075, Bostr.13129s0150, Bostr.30275s0178, Bostr.24399s0044, Bostr.12302s0109, Bostr.30275s0159, Bostr.20129s0117, Bostr.26326s0096, Bostr.0568s0244, Bostr.0568s0017, Bostr.19424s1054, Bostr.9638s0114, Bostr.7128s0542, Bostr.25463s0237, Bostr.10273s0122, Bostr.26675s0057, Bostr.24399s0052, Bostr.5763s0083, Bostr.11366s0001,
Bostr.23997s0014, Bostr.17402s0001, Bostr.30275s0442, Bostr.17584s0008, Bostr.26833s0435, Bostr.20129s0433, Bostr.23794s0249, Bostr.23794s0278, Bostr.2902s0222, Bostr.10199s0065, Bostr.13129s0280, Bostr.23794s0617, Bostr.22252s0054, Bostr.30275s0028, Bostr.25993s0401, Bostr.27991s0036, Bostr.7128s0551, Bostr.29514s0005, Bostr.22252s0281, Bostr.20129s0510, Bostr.15774s0137, Bostr.19046s0067, Bostr.3359s0074, Bostr.26833s0381, Bostr.13129s0102,
Bostr.29344s0016, Bostr.12659s0055, Bostr.1460s0154, Bostr.25219s0004, Bostr.22157s0005, Bostr.7200s0136, Bostr.20129s0081, Bostr.9638s0118, Bostr.15697s0464, Bostr.15697s0079, Bostr.7305s0065, Bostr.29044s0076, Bostr.13175s0091, Bostr.19424s1030, Bostr.29827s0082, Bostr.5325s0110, Bostr.0556s0402, Bostr.20055s0034, Bostr.0556s0055, Bostr.3148s0069, Bostr.29044s0050, Bostr.30275s0217, Bostr.13671s0154, Bostr.7128s0050, Bostr.0597s0172,
Bostr.0556s0310, Bostr.15697s0180, Bostr.25219s0193, Bostr.7903s0107, Bostr.10273s0281, Bostr.13671s0092, Bostr.18473s0118, Bostr.1460s0095, Bostr.10852s0001, Bostr.0556s0277, Bostr.25219s0402, Bostr.10040s0128, Bostr.15654s0080
